Transport, Outer Membrane Porin in Bacillus niacini NBRC 15566
Subsystem of EMBL GEMs Bacillus niacini NBRC 15566, a genome-scale metabolic model of Bacillus niacini NBRC 15566. It holds 50 reactions and 1 gene.
The model file names no subsystems; reactions are grouped by the subsystem or pathway that their identifiers have in BiGG, VMH, KEGG or MetaCyc, so a group may be only a fragment of its pathway.

- 2',3'-Cyclic AMP [extracellular space] <=> 2',3'-Cyclic AMP [periplasm]. 23cAMP transport via diffusion (extracellular to periplasm), no gene assigned.
- 2',3'-Cyclic CMP [extracellular space] <=> 2',3'-Cyclic CMP [periplasm]. 23cCMP transport via diffusion (extracellular to periplasm), no gene assigned.
- 2',3'-Cyclic GMP [extracellular space] <=> 2',3'-Cyclic GMP [periplasm]. 23cGMP transport via diffusion (extracellular to periplasm), no gene assigned.
- 2',3'-Cyclic UMP [extracellular space] <=> 2',3'-Cyclic UMP [periplasm]. 23cUMP transport via diffusion (extracellular to periplasm), no gene assigned.
- 3 Hydroxyphenylacetic acid [extracellular space] <=> 3 Hydroxyphenylacetic acid [periplasm]. 3 hydroxyphenylacetic acid transport via diffusion extracellular to periplasm, no gene assigned.
- L-alanine-D-glutamate-meso-2,6-diaminoheptanedioate-D-alanine [extracellular space] <=> L-alanine-D-glutamate-meso-2,6-diaminoheptanedioate-D-alanine [periplasm]. LalaDgluMdapDala (pentapeptide) transport via diffusion (extracellular to periplasm), no gene assigned.
- Acetoacetate [extracellular space] <=> Acetoacetate [periplasm]. Acetoacetate transport via diffusion (extracellular to periplasm), no gene assigned.
- Agmatine [extracellular space] <=> Agmatine [periplasm]. Agmatine transport via diffusion (extracellular to periplasm), no gene assigned.
- Allantoin [extracellular space] <=> Allantoin [periplasm]. Allantoin transport via diffusion (extracellular to periplasm), no gene assigned.
- N-Acetyl-D-glucosamine(anhydrous)N-Acetylmuramic acid [extracellular space] <=> N-Acetyl-D-glucosamine(anhydrous)N-Acetylmuramic acid [periplasm]. GlcNAc-anhMurNAc transport via diffusion (extracellular to periplasm), no gene assigned.
- L-Arginine [extracellular space] <=> L-Arginine [periplasm]. L-arginine transport via diffusion (extracellular to periplasm), no gene assigned.
- L-Aspartate [extracellular space] <=> L-Aspartate [periplasm]. L-aspartate transport via diffusion (extracellular to periplasm), no gene assigned.
- Cadmium [extracellular space] <=> Cadmium [periplasm]. Cadmium (Cd+2) transport via diffusion (extracellular to periplasm), no gene assigned.
- Citrate [extracellular space] <=> Citrate [periplasm]. Citrate transport via diffusion (extracellular to periplasm), no gene assigned.
- Chloride [extracellular space] <=> Chloride [periplasm]. Chloride (Cl-1) transport via diffusion (extracellular to periplasm), no gene assigned.
- Cu+ [extracellular space] <=> Cu+ [periplasm]. Copper (Cu+1) transport via diffusion (extracellular to periplasm), no gene assigned.
- L-Cysteine [extracellular space] <=> L-Cysteine [periplasm]. L-cysteine transport via diffusion (extracellular to periplasm), no gene assigned.
- Decanoate (n-C10:0) [extracellular space] <=> Decanoate (n-C10:0) [periplasm]. Decanoate transport via diffusion (extracellular to periplasm), no gene assigned.
- Fructoselysine [extracellular space] <=> Fructoselysine [periplasm]. Fructoselysine transporter via diffusion (extracellular), no gene assigned.
- D-Fructuronate [extracellular space] <=> D-Fructuronate [periplasm]. D-fructuronate transport via diffusion (extracellular), no gene assigned.
- Fumarate [extracellular space] <=> Fumarate [periplasm]. Fumarate transport via diffusion (extracellular to periplasm), no gene assigned.
- Guanosine [extracellular space] <=> Guanosine [periplasm]. Guanosine transport via diffusion (extracellular to periplasm), no gene assigned.
- H2O [extracellular space] <=> H2O [periplasm]. H2O transport via diffusion (extracellular to periplasm), spontaneous (no gene).
- Hydrogen sulfide [extracellular space] <=> Hydrogen sulfide [periplasm]. H2s transport via diffusion (extracellular to periplasm), no gene assigned.
- Hg2+ [extracellular space] <=> Hg2+ [periplasm]. Mercury (Hg+2) transport via diffusion (extracellular to periplasm), no gene assigned.
- Isocitrate [extracellular space] <=> Isocitrate [periplasm]. Citrate transport via diffusion extracellular to periplasm, no gene assigned.
- L-Isoleucine [extracellular space] <=> L-Isoleucine [periplasm]. L-isoleucine transport via diffusion (extracellular to periplasm), no gene assigned.
- Potassium [extracellular space] <=> Potassium [periplasm]. Potassium transport via diffusion (extracellular to periplasm), no gene assigned.
- L-alanine-L-glutamate [extracellular space] <=> L-alanine-L-glutamate [periplasm]. L-alanyl-L-glutamate transport via diffusion (extracellular to periplasm), no gene assigned.
- D-Malate [extracellular space] <=> D-Malate [periplasm]. D-Malate transport via diffusion (extracellular to periplasm), no gene assigned.
- L-Malate [extracellular space] <=> L-Malate [periplasm]. Malate transport via diffusion (extracellular to periplasm), no gene assigned.
- Magnesium [extracellular space] <=> Magnesium [periplasm]. Magnesium (Mg+2) transport via diffusion (extracellular to periplasm), no gene assigned.
- Mn2+ [extracellular space] <=> Mn2+ [periplasm]. Manganese (Mn+2) transport via diffusion (extracellular to periplasm), no gene assigned.
- Molybdate [extracellular space] <=> Molybdate [periplasm]. Molybdate transport via diffusion (extracellular to periplasm), no gene assigned.
- Ammonium [extracellular space] <=> Ammonium [periplasm]. Ammonia transport via diffusion (extracellular to periplasm), spontaneous (no gene).
- Nitrate [extracellular space] <=> Nitrate [periplasm]. Nitrate transport via diffusion (extracellular to periplasm), no gene assigned.
- Oxaloacetate [extracellular space] <=> Oxaloacetate [periplasm]. Oxaloacetate transport via diffusion extracellular to periplasm (EC 5.3.2.2), no gene assigned.
- Octanoate (n-C8:0) [extracellular space] <=> Octanoate (n-C8:0) [periplasm]. Octanoate transport via diffusion (extracellular to periplasm), no gene assigned.
- Orotate [extracellular space] <=> Orotate [periplasm]. Orotate transport via diffusion (extracellular to periplasm), no gene assigned.
- Phosphate [extracellular space] <=> Phosphate [periplasm]. Phosphate transport via diffusion (extracellular to periplasm), no gene assigned.
- D-Ribose [extracellular space] <=> D-Ribose [periplasm]. Ribose transport via diffusion (extracellular to periplasm), no gene assigned.
- L-Serine [extracellular space] <=> L-Serine [periplasm]. L-serine transport via diffusion (extracellular to periplasm), no gene assigned.
- Shikimate [extracellular space] <=> Shikimate [periplasm]. Shikimate transport via diffusion (extracellular to periplasm), no gene assigned.
- Sulfate [extracellular space] <=> Sulfate [periplasm]. Sulfate transport via diffusion (extracellular to periplasm), no gene assigned.
- Sucrose [extracellular space] <=> Sucrose [periplasm]. Sucrose transport transport via diffusion (extracellular to periplasm), no gene assigned.
- L-tartrate [extracellular space] <=> L-tartrate [periplasm]. Tartrate transport via diffusion (extracellular to periplasm), no gene assigned.
- Thiosulfate [extracellular space] <=> Thiosulfate [periplasm]. Thiosulfate transport via diffusion (extracellular to periplasm), no gene assigned.
- Urea [extracellular space] <=> Urea [periplasm]. Urea transport via diffusion (extracellular to periplasm), encoded by WP_034676472.1.
- L-Valine [extracellular space] <=> L-Valine [periplasm]. L-valine transport via diffusion (extracellular to periplasm), no gene assigned.
- L-Xylulose [extracellular space] <=> L-Xylulose [periplasm]. L-xylulose transport via diffusion (extracellular to periplasm), no gene assigned.